One subsystem of AGORA2 Stomatobaculum longum ACC2, a genome-scale metabolic model of Stomatobaculum longum ACC2, version 2.01: 13 reactions and 15 genes.

- 2 ATP + L-glutamine + H2O + Bicarbonate → 2 ADP + Carbamoyl phosphate + L-glutamate + 2 H+ + phosphate in the cytosol. Carbamoyl-Phosphate Synthase (Glutamine-Hydrolysing) (EC 6.3.5.5), encoded by HMPREF9623_RS01855 and carB. Rhea 18636; KEGG R00575; MetaNetX MNXR96485.
- L-aspartate + Carbamoyl phosphate → N-Carbamoyl-L-aspartate + H+ + phosphate in the cytosol. aspartate carbamoyltransferase (EC 2.1.3.2), encoded by pyrB or HMPREF9623_RS01370. Rhea 20016; KEGG R01397; MetaNetX MNXR96080.
- (S)-dihydroorotate + H2O ⇌ N-Carbamoyl-L-aspartate + H+ in the cytosol. Dihydroorotase (EC 3.5.2.3), encoded by HMPREF9623_RS05495. Rhea 24299; KEGG R01993; MetaNetX MNXR97428.
- ATP + L-glutamine + H2O + UTP → ADP + CTP + L-glutamate + 2 H+ + phosphate in the cytosol. CTP Synthase (Glutamine) (EC 6.3.4.2), no gene assigned. Rhea 26429; KEGG R00573; MetaNetX MNXR96945.
- (S)-dihydroorotate + Ubiquinone-8 → Orotate + Ubiquinol-8 in the cytosol. dihydoorotic acid dehydrogenase (quinone8) (EC 1.3.5.2), encoded by HMPREF9623_RS02725 and HMPREF9623_RS02720. MetaNetX MNXR68704.
- Orotate + 5-Phospho-alpha-D-ribose 1-diphosphate → Orotidine 5-phosphate + Diphosphate in the cytosol. Orotidine-5-phosphate pyrophosphate phosphoribosyltransferase (EC 2.4.2.10), encoded by pyrE. MetaNetX MNXR69599.
- H+ + Orotidine 5-phosphate → CO2 + UMP in the cytosol. Orotidine-5-Phosphate Decarboxylase (EC 4.1.1.23), encoded by pyrF. Rhea 11599; KEGG R00965; MetaNetX MNXR102190.
- (S)-dihydroorotate + Menaquinone 8 → Menaquinol 8 + Orotate in the cytosol. dihydroorotic acid (menaquinone-8) (EC 1.3.5.2), encoded by HMPREF9623_RS02720 and HMPREF9623_RS02725. MetaNetX MNXR26702.
- GTP + Thymidine → dTMP + GDP + H+ in the cytosol. thymidine kinase GTPThymidine (EC 2.7.1.21), no gene assigned.
- ATP + Uridine → ADP + H+ + UMP in the cytosol. Uridine Kinase (ATP:Uridine) (EC 2.7.1.213, 2.7.1.48), encoded by HMPREF9623_RS01360. KEGG R00964; MetaNetX MNXR105162.
- GTP + Uridine → GDP + H+ + UMP in the cytosol. uridine kinase (GTP:Uridine) (EC 2.7.1.48), encoded by HMPREF9623_RS01360. KEGG R00968; MetaNetX MNXR105163.
- ITP(3-) + Uridine → H+ + IDP(3-) + UMP in the cytosol. uridine kinase (ITP:Uridine) (EC 2.7.1.48), encoded by HMPREF9623_RS01360. KEGG R00970; MetaNetX MNXR105164.
- alpha-D-Ribose 5-phosphate + uracil ⇌ H2O + Pseudouridine 5-phosphate in the cytosol. yUMP synthetase (EC 4.2.1.70), encoded by (truA and truB) or (unknown gene and HMPREF9623_RS01610 and HMPREF9623_RS11080 and unknown gene and HMPREF9623_RS01505 and unknown gene). MetaNetX MNXR70083.

Subsystem: Pyrimidine synthesis